Organism: Photorhabdus luminescens. Proteins placed by automatic annotation (unreviewed entries).

Sub-pathway: (R)-lactate from methylglyoxal
Step 1 of 2: lactoylglutathione lyase (EC 4.4.1.5). Genes: SAMN02982990_00944 (A0A1G5Q4P0)
  (R)-S-lactoylglutathione = methylglyoxal + glutathione [RHEA:19069]
Step 2 of 2: hydroxyacylglutathione hydrolase (EC 3.1.2.6). Genes: gloB (SAMN02982990_03576, A0A1G5RAI7)
  an S-(2-hydroxyacyl)glutathione + H2O = a 2-hydroxy carboxylate + glutathione + H(+) [RHEA:21864]

Pathway: methylglyoxal degradation (secondary metabolite metabolism) in Photorhabdus luminescens.
